Drug metabolism - other enzymes in unclassified Clostridiales 5 (metagenomic species pangenome msp_1298)
Subsystem of Gut microbiome atlas model msp_1298, a genome-scale metabolic model of unclassified Clostridiales 5 (metagenomic species pangenome msp_1298). It holds 6 reactions.
The model file names no subsystems; reactions are grouped by the subsystem or pathway that their identifiers have in BiGG, VMH, KEGG or MetaCyc, so a group may be only a fragment of its pathway.

reaction | equation | compartment | EC | gene rule | PMID
5'-deoxy-5-fluorocytidine aminohydrolase | NH3 + Doxifluridine → H2O + H+ + 5'-Deoxy-5-fluorocytidine | cytosol | 3.5.4.5 | - | -
ATP:5-fluorouridine 5'-phosphotransferase | ATP + 5-Fluorouridine ⇌ ADP + 5-Fluorouridine monophosphate | cytosol | 2.7.1.48 | - | -
ATP:5-fluorodeoxyuridine 5'-phosphotransferase | ATP + Floxuridine → ADP + 5-Fluorodeoxyuridine monophosphate | cytosol | 2.7.1.21 | - | -
6-thioinosine 5'-monophosphate:NAD+ oxidoreductase | H2O + NAD + 6-Thioinosine 5'-monophosphate ⇌ NADH + H+ + 6-Thioxanthine 5'-monophosphate | cytosol | 1.1.1.205 | - | -
6-thioxanthine 5'-monophosphate:L-glutamine amido-ligase | PPi + AMP + L-Glutamate + H+ + 6-Thioguanosine monophosphate → H2O + ATP + L-Glutamine + 6-Thioxanthine 5'-monophosphate | cytosol | 6.3.5.2 | - | -
SN38 glucuronide glucuronosohydrolase | H2O + SN-38G → Glucuronate + SN-38 | cytosol | 3.2.1.31 | - | -